A KEGG organism pathway
Organism: Seohaeicola sp. tig00000074 (Prokaryotes > Bacteria > Alphaproteobacteria > Seohaeicola)
Derived from the reference map by orthology, which does not show that the pathway is active here.
Only part of this genome's gene assignments is listed here.

Genes
- ligA (ACMUJL_01030): DNA ligase (NAD+) [K01972; EC 6.5.1.2]
- polA (ACMUJL_12855): DNA polymerase I [K02335; EC 2.7.7.7]
- uvrB (ACMUJL_15460): excinuclease ABC subunit B [K03702]
- uvrC (ACMUJL_14570): excinuclease ABC subunit C [K03703]
- mfd (ACMUJL_01585): transcription-repair coupling factor (superfamily II helicase) [K03723; EC 5.6.2.4]

This pathway is Nucleotide excision repair - Seohaeicola sp. tig00000074.
KEGG pathway seoh03420
Class: Genetic Information Processing > Replication and repair
